Protein lipoylation via endogenous pathway in Candidatus Venteria ishoeyi

Class: Protein modification. Proteins placed by automatic annotation (unreviewed entries).

Sub-pathway: protein N(6)-(lipoyl)lysine from octanoyl-[acyl-carrier-protein]
Step 1 of 2: lipoyl(octanoyl) transferase (EC 2.3.1.181). Genes: lipB (MBHS_03685, A0A1H6FCI9)
  octanoyl-[ACP] + L-lysyl-[protein] = N(6)-octanoyl-L-lysyl-[protein] + holo-[ACP] + H(+) [RHEA:17665]
Step 2 of 2: lipoyl synthase (EC 2.8.1.8). Genes: lipA (MBHS_01664, A0A1H6F932)
  [[Fe-S] cluster scaffold protein carrying a second [4Fe-4S](2+) cluster] + N(6)-octanoyl-L-lysyl-[protein] + 2 oxidized [2Fe-2S]-[ferredoxin] + 2 S-adenosyl-L-methionine + 4 H(+) = [[Fe-S] cluster scaffold protein] + N(6)-[(R)-dihydrolipoyl]-L-lysyl-[protein] + 4 Fe(3+) + 2 hydrogen sulfide + 2 5'-deoxyadenosine + 2 L-methionine + 2 reduced [2Fe-2S]-[ferredoxin] [RHEA:16585]
